Lipid IV(A) biosynthesis in Vreelandella hamiltonii

Class: Glycolipid biosynthesis. Proteins placed by automatic annotation (unreviewed entries).

Sub-pathway: lipid IV(A) from (3R)-3-hydroxytetradecanoyl-[acyl-carrier-protein] and UDP-N-acetyl-alpha-D-glucosamine
Step 1 of 6: acyl-[acyl-carrier-protein]--UDP-N-acetylglucosamine O-acyltransferase (EC 2.3.1.129). Genes: lpxA (GCM10007157_03960, A0A8H9IU32)
  a (3R)-hydroxyacyl-[ACP] + UDP-N-acetyl-alpha-D-glucosamine = a UDP-3-O-[(3R)-3-hydroxyacyl]-N-acetyl-alpha-D-glucosamine + holo-[ACP] [RHEA:67812]
Step 2 of 6: UDP-3-O-acyl-N-acetylglucosamine deacetylase (EC 3.5.1.108). Genes: lpxC (GCM10007157_07430, A0A8H9I0P3)
  a UDP-3-O-[(3R)-3-hydroxyacyl]-N-acetyl-alpha-D-glucosamine + H2O = a UDP-3-O-[(3R)-3-hydroxyacyl]-alpha-D-glucosamine + acetate [RHEA:67816]
Step 4 of 6: UDP-2,3-diacylglucosamine diphosphatase (EC 3.6.1.54). Genes: lpxH (GCM10007157_13290, A0A8H9I688)
  UDP-2-N,3-O-bis[(3R)-3-hydroxytetradecanoyl]-alpha-D-glucosamine + H2O = 2-N,3-O-bis[(3R)-3-hydroxytetradecanoyl]-alpha-D-glucosaminyl 1-phosphate + UMP + 2 H(+) [RHEA:25213]
Step 6 of 6: tetraacyldisaccharide 4'-kinase (EC 2.7.1.130). Genes: lpxK (GCM10007157_07310, A0A8H9I1F7)
  a lipid A disaccharide + ATP = a lipid IVA + ADP + H(+) [RHEA:67840]
